Folate transport and metabolism - Neopusillimonas aestuarii
KEGG pathway pud04981
Organism: Neopusillimonas aestuarii (Prokaryotes > Bacteria > Betaproteobacteria > Neopusillimonas)
Projected from a reference pathway through KEGG orthologs, so not all of it need apply to this organism.
Only part of this genome's gene assignments is listed here.
Class: Organismal Systems > Digestive system

Genes:
- G9Q38_14560: dihydrofolate reductase [K00287; EC 1.5.1.3]
- metH (G9Q38_05650): methionine synthase [K00548; EC 2.1.1.13]
- G9Q38_14555: thymidylate synthase [K00560; EC 2.1.1.45]
- G9Q38_06165: serine hydroxymethyltransferase [K00600; EC 2.1.2.1]
- G9Q38_05125: 5-formyltetrahydrofolate cyclo-ligase [K01934; EC 6.3.3.2]
